Organism: Cardamine hirsuta
Source: MapMan bin assignment (PLAZA 5.0)

Genes assigned to this bin (2):
- CARHR016810
- CARHR073160

MapMan bin: Cell wall organisation > pectin > rhamnogalacturonan II > biosynthesis > 2-keto-3-deoxymanno-octulosonic acid (KDO) biosynthesis > KDO-8-phosphate synthase
Identifier: 21.3.3.1.2.2
Parent bin: Cell wall organisation > pectin > rhamnogalacturonan II > biosynthesis > 2-keto-3-deoxymanno-octulosonic acid (KDO) biosynthesis
